EMBL GEMs Corynebacterium lubricantis DSM 45231: Sulfur metabolism
Organism: Corynebacterium lubricantis DSM 45231
4 reactions and 4 genes.
The model file names no subsystems; reactions are grouped by the subsystem or pathway that their identifiers have in BiGG, VMH, KEGG or MetaCyc, so a group may be only a fragment of its pathway.

reaction | equation | compartment | EC | gene rule | PMID
FMNH2 dependent monooxygenase | Reduced FMN + O2 + Taurine → Aminoacetaldehyde + FMN + H+ + H2O + Sulfite | cytosol | - | WP_018298150.1 | -
Aminoacetaldehyde oxidation | Aminoacetaldehyde + H2O + NAD+ → Glycine + 2 H+ + NADH | cytosol | - | WP_018296003.1 | -
MSHAMID | H2O + Bimane conjugated mycothiol (mtb) → 1D-myo-inositol 2-deoxy-D-glucopyranoside + Acetyl-cystine-bimane | cytosol | - | WP_026196312.1 | -
Mycothiol synthase | Acetyl-CoA + Cys-1D-myo-inositol 2-deoxy-D-glucopyranoside → CoA + Mycothiol (reduced) | cytosol | - | WP_018297393.1 | -